Propanoyl-CoA degradation in Kumtagia ephedrae

Class: Metabolic intermediate metabolism. Proteins placed by automatic annotation (unreviewed entries).

Sub-pathway: succinyl-CoA from propanoyl-CoA
Step 1 of 3: propionyl-CoA carboxylase (EC 6.4.1.3). Genes: C7I84_02145 (A0A2P7SRS0), C7I84_01640 (A0A2P7STP1)
  propanoyl-CoA + hydrogencarbonate + ATP = (S)-methylmalonyl-CoA + ADP + phosphate + H(+) [RHEA:23720]
